A KEGG organism pathway
Organism: Verminephrobacter eiseniae (Prokaryotes > Bacteria > Betaproteobacteria > Verminephrobacter)
The steps and any description are KEGG's general ones. This genome's genes are matched to them by orthology.

[Reactions]
  Benzylsuccinate => Benzylsuccinyl-CoA. Benzylsuccinate + Succinyl-CoA <=> Benzylsuccinyl-CoA + Succinate (R05588, EC 2.8.3.15). Catalysed by benzylsuccinate CoA-transferase BbsF subunit: Veis_4269.
  Benzylsuccinyl-CoA => E-Phenylitaconyl-CoA. Benzylsuccinyl-CoA + 2 Electron-transferring flavoprotein <=> E-Phenylitaconyl-CoA + 2 Reduced electron-transferring flavoprotein (R05584, EC 1.3.8.3). Catalysed by (R)-benzylsuccinyl-CoA dehydrogenase: Veis_2517.
  E-Phenylitaconyl-CoA => (2S)-[(R)-Hydroxy(phenyl)methyl]succinyl-CoA. E-Phenylitaconyl-CoA + H2O <=> (2S)-[(R)-Hydroxy(phenyl)methyl]succinyl-CoA (R05599, EC 4.2.1.180). Catalysed by (E)-benzylidenesuccinyl-CoA hydratase: Veis_4267.
  Toluene => o-Cresol. Toluene + Oxygen + NADH + H+ <=> o-Cresol + NAD+ + H2O (R03560, EC 1.14.13.243). Catalysed by phenol/toluene 2-monooxygenase (NADH) P3/A3: Veis_2793; phenol/toluene 2-monooxygenase (NADH) P1/A1: Veis_2795; phenol/toluene 2-monooxygenase (NADH) P2/A2: Veis_2794; phenol/toluene 2-monooxygenase (NADH) P4/A4: Veis_2792; phenol/toluene 2-monooxygenase (NADH) P5/A5: Veis_2791; phenol/toluene 2-monooxygenase (NADH) P0/A0: Veis_2796.
  o-Cresol => 2,3-Dihydroxytoluene. o-Cresol + Oxygen + NADH + H+ <=> 2,3-Dihydroxytoluene + NAD+ + H2O (R03608, EC 1.14.13.243). Catalysed by phenol/toluene 2-monooxygenase (NADH) P3/A3: Veis_2793; phenol/toluene 2-monooxygenase (NADH) P1/A1: Veis_2795; phenol/toluene 2-monooxygenase (NADH) P2/A2: Veis_2794; phenol/toluene 2-monooxygenase (NADH) P4/A4: Veis_2792; phenol/toluene 2-monooxygenase (NADH) P5/A5: Veis_2791; phenol/toluene 2-monooxygenase (NADH) P0/A0: Veis_2796.
  4-Cresol => 4-Hydroxybenzaldehyde. 4-Cresol + 4 Oxidized azurin + H2O <=> 4-Hydroxybenzaldehyde + 4 Reduced azurin + 4 H+ (R02675, EC 1.17.9.1). Catalysed by 4-cresol dehydrogenase (hydroxylating) flavoprotein subunit: Veis_0959.
  3-Chloro-2-methyldienelactone => 3-Chloro-2-methylmaleylacetate. 3-Chloro-2-methyldienelactone + H2O <=> 3-Chloro-2-methylmaleylacetate (R09220, EC 3.1.1.45). Catalysed by carboxymethylenebutenolidase: Veis_1220.
  2-Chloro-5-methyl-cis-dienelactone => 2-Chloro-5-methylmaleylacetate. 2-Chloro-5-methyl-cis-dienelactone + H2O <=> 2-Chloro-5-methylmaleylacetate (R09222, EC 3.1.1.45). Catalysed by carboxymethylenebutenolidase: Veis_1220.
  2-Chloro-5-methylmaleylacetate => 5-Methylmaleylacetate. 2-Chloro-5-methylmaleylacetate + NADH + H+ <=> 5-Methylmaleylacetate + NAD+ + Hydrochloric acid (R09223, EC 1.3.1.32). Catalysed by maleylacetate reductase: Veis_4611.
  5-Methylmaleylacetate => 2-Methyl-3-oxoadipate. 5-Methylmaleylacetate + NADH + H+ <=> 2-Methyl-3-oxoadipate + NAD+ (R09224, EC 1.3.1.32). Catalysed by maleylacetate reductase: Veis_4611.
  2,4-Dimethylphenol => 4-Hydroxy-3-methylbenzaldehyde. 2,4-Dimethylphenol + 4 Oxidized azurin + H2O <=> 4-Hydroxy-3-methylbenzaldehyde + 4 Reduced azurin + 4 H+ (R11194, EC 1.17.9.1). Catalysed by 4-cresol dehydrogenase (hydroxylating) flavoprotein subunit: Veis_0959.

This pathway is Toluene degradation - Verminephrobacter eiseniae.
KEGG pathway vei00623
Class: Metabolism > Xenobiotics biodegradation and metabolism
